Providencia zhejiangensis SKLX146130

Carbohydrate-active enzymes of this genome, by CAZy family (locus or protein name [GenBank protein]).
Taxonomy ID: 3342829
Lineage: cellular organisms; Bacteria; Pseudomonadati; Pseudomonadota; Gammaproteobacteria; Enterobacterales; Morganellaceae; Providencia
Glycoside Hydrolases (GH) in 26 proteins; GlycosylTransferases (GT) in 39 proteins; Carbohydrate Esterases (CE) in 3 proteins; Auxiliary Activitys (AA) in 3 proteins; Carbohydrate-Binding Modules (CBM) in 4 proteins

GH1
  ACE2AM_16875 [XGY77555.1]
  ACE2AM_05920 (AscB) [XGY79140.1]
GH2
  ACE2AM_05910 (UidA) [XGY79138.1]
GH3
  ACE2AM_08730 (NagZ) [XGY79647.1]
  ACE2AM_18780 [XGY77894.1]
GH4
  ACE2AM_14860 [XGY77179.1]
GH6
  ACE2AM_08310 [XGY79568.1]
GH15
  ACE2AM_00870 [XGY78202.1]
GH18
  ACE2AM_06280 [XGY79207.1]
  ACE2AM_12465 [XGY76750.1]
GH20
  ACE2AM_13585 [XGY76957.1]
  ACE2AM_05220 [XGY79006.1]
GH23
  ACE2AM_07220 (MltF) [XGY79854.1]
  ACE2AM_11855 [XGY76642.1]
  ACE2AM_04545 (MltC) [XGY78886.1]
  ACE2AM_03175 (SltY) [XGY78636.1]
GH23+CBM50+CBM50
  ACE2AM_03760 (MltD) [XGY78747.1]
GH24
  ACE2AM_07115 [XGY79355.1]
  ACE2AM_12195 [XGY76704.1]
GH32
  ACE2AM_05290 [XGY79833.1]
GH65
  ACE2AM_05015 [XGY78966.1]
GH73
  ACE2AM_12605 (FlgJ) [XGY76777.1]
  ACE2AM_02200 [XGY78454.1]
GH102
  ACE2AM_15475 (MltA) [XGY77297.1]
GH103
  ACE2AM_10725 [XGY76437.1]
GT2
  ACE2AM_04510 (fragment) [XGY78882.1]
  ACE2AM_04505 (fragment) [XGY78881.1]
  ACE2AM_11750 (ArnC) [XGY76624.1]
  ACE2AM_02875 [XGY78579.1]
GT4
  ACE2AM_04380 [XGY78860.1]
  ACE2AM_18835 [XGY77904.1]
  ACE2AM_04365 [XGY78857.1]
  ACE2AM_18860 [XGY77909.1]
  ACE2AM_19010 [XGY77937.1]
  ACE2AM_04465 (fragment) [XGY78874.1]
GT5
  ACE2AM_00865 (GlgA) [XGY78201.1]
GT8
  ACE2AM_07200 [XGY79372.1]
  ACE2AM_18990 [XGY77933.1]
  ACE2AM_18995 [XGY77934.1]
  ACE2AM_19000 [XGY77935.1]
GT9
  ACE2AM_18960 (RfaC) [XGY77927.1]
  ACE2AM_18955 (RfaF) [XGY77926.1]
  ACE2AM_19015 (RfaQ) [XGY77938.1]
GT19
  ACE2AM_14920 (LpxB) [XGY77190.1]
GT25
  ACE2AM_18850 [XGY77907.1]
  ACE2AM_19065 [XGY77947.1]
GT26
  ACE2AM_18100 (WecG) [XGY77776.1]
GT28
  ACE2AM_06430 (MurG) [XGY79236.1]
GT30
  ACE2AM_18970 (WaaA) [XGY77929.1]
GT32
  ACE2AM_19070 [XGY77948.1]
GT35
  ACE2AM_06080 (GlgP) [XGY79167.1]
GT51
  ACE2AM_05570 (MrcB) [XGY79074.1]
  ACE2AM_16180 (MtgA) [XGY77422.1]
  ACE2AM_07350 (PbpC) [XGY79399.1]
  ACE2AM_00415 (MrcA) [XGY78118.1]
GT56
  ACE2AM_18110 [XGY77778.1]
GT81
  ACE2AM_06220 [XGY79195.1]
GT83
  ACE2AM_02260 (ArnT) [XGY78465.1]
  ACE2AM_11735 (ArnT) [XGY76621.1]
GT119
  ACE2AM_06425 (FtsW) [XGY79235.1]
  ACE2AM_14670 (MrdB) [XGY77149.1]
GT120
  ACE2AM_18105 (WzyE) [XGY77777.1]
GT121
  ACE2AM_18985 [XGY77932.1]
GT122
  ACE2AM_04515 [XGY78883.1]
CE9
  ACE2AM_01580 (NagA) [XGY78338.1]
  ACE2AM_14485 (NagA) [XGY77121.1]
CE11
  ACE2AM_06460 (LpxC) [XGY79241.1]
AA10
  ACE2AM_11205 [XGY76524.1]
  ACE2AM_11815 [XGY76635.1]
  ACE2AM_09890 [XGY76282.1]
CBM48+GH13
  ACE2AM_00860 (GlgB) [XGY78200.1]
CBM50
  ACE2AM_10850 (MepM) [XGY76459.1]
  ACE2AM_05080 (NlpD) [XGY78979.1]